Pathway: Quorum sensing - Campylobacter hyointestinalis
KEGG pathway chyo02024
Organism: Campylobacter hyointestinalis (Prokaryotes > Bacteria > Campylobacterota > Campylobacter)
Derived from the reference map by orthology, which does not show that the pathway is active here.
Class: Cellular Processes > Cellular community - prokaryotes

Interactions and regulation (reference wiring, genes placed by orthology):
* Key: -> activation, -| inhibition, => induced expression, =| repressed expression, --- binding, -+- dissociation, ..> indirect effect, -/- lost interaction, ... state change.
* luxS is linked to R-THMF (relation type not given)

Genes:
* ribA (CHH_1621): GTP cyclohydrolase II [K01497; EC 3.5.4.25]
* aroG (CHH_1030): 2-dehydro-3-deoxyphosphoheptonate aldolase (DAHP synthetase, class II) [K01626; EC 2.5.1.54]
* trpE (CHH_1462): anthranilate synthase component I [K01657; EC 4.1.3.27]
* CHH_1644: long-chain-fatty-acid--CoA ligase/synthetase [K01897; EC 6.2.1.3]
* livG (CHH_1409): high-affinity branched-chain amino acid transporter, ATP-binding protein [K01995]
* livF (CHH_1408): high-affinity branched-chain amino acid transporter, ATP-binding protein [K01996]
* livH (CHH_1411): high-affinity branched-chain amino acid transporter, permease protein [K01997]
* livM (CHH_1410): high-affinity branched-chain amino acid transporter, permease protein [K01998]
* livK (CHH_1412): high-affinity branched-chain amino acid transporter, periplasmic Leu\/Ile\/Val-binding protein [K01999]
* CHH_0758: putative periplasmic binding protein [K02035]
* secA (CHH_0504): preprotein translocase, SecA subunit [K03070; EC 7.4.2.8]
* secE (CHH_1329): preprotein translocase subunit SecE [K03073]
* secG (CHH_1755): preprotein translocase subunit SecG [K03075]
* secY (CHH_0100): preprotein translocase subunit SecY [K03076]
* ffh (CHH_1106): signal recognition particle protein [K03106; EC 3.6.5.4]
* ftsY (CHH_1207): fused signal recognition particle receptor [K03110]
* yajC (CHH_1070): preprotein translocase subunit YajC [K03210]
* oxaA (CHH_0481): YidC/Oxa1 family membrane protein insertase [K03217]
* luxS (CHH_0445): S-ribosylhomocysteine lyase [K07173; EC 4.4.1.21]
* CHH_1713: Fur family transcriptional regulator, zinc uptake regulator [K09823]
* ribD (CHH_1525): diaminohydroxyphosphoribosylaminopyrimidine deaminase / 5-amino-6-(5-phosphoribosylamino)uracil reductase [K11752; EC 3.5.4.26, 1.1.1.193]
* cmeC (CHH_0123): multidrug efflux system CmeABC, outer membrane lipoprotein CmeC [K18139]
